Glycolysis in Eggerthella guodeyinii

Class: Carbohydrate degradation. Proteins placed by automatic annotation (unreviewed entries).

Sub-pathway: D-glyceraldehyde 3-phosphate and glycerone phosphate from D-glucose
Step 3 of 4: diphosphate--fructose-6-phosphate 1-phosphotransferase (EC 2.7.1.90). Genes: pfp (GJG86_05770, A0A6N7RL73)
  beta-D-fructose 6-phosphate + diphosphate = beta-D-fructose 1,6-bisphosphate + phosphate + H(+) [RHEA:13613]

Sub-pathway: D-glyceraldehyde 3-phosphate from glycerone phosphate
Step 1 of 1: triose-phosphate isomerase (EC 5.3.1.1). Genes: tpiA (GJG86_01965, A0A6N7RIY7)
  D-glyceraldehyde 3-phosphate = dihydroxyacetone phosphate [RHEA:18585]

Sub-pathway: pyruvate from D-glyceraldehyde 3-phosphate
Step 2 of 5: phosphoglycerate kinase (EC 2.7.2.3). Genes: pgk (GJG86_01970, A0A6N7RJ58)
  (2R)-3-phosphoglycerate + ATP = (2R)-3-phospho-glyceroyl phosphate + ADP [RHEA:14801]
Step 3 of 5: phosphoglycerate mutase (2,3-diphosphoglycerate-dependent) (EC 5.4.2.11); phosphoglycerate mutase (2,3-diphosphoglycerate-independent) (EC 5.4.2.12). Genes: gpmI (GJG86_01960, A0A6N7RJH1)
  (2R)-2-phosphoglycerate = (2R)-3-phosphoglycerate [RHEA:15901]
Step 4 of 5: phosphopyruvate hydratase (EC 4.2.1.11). Genes: eno (GJG86_05445, A0A6N7RLM8)
  (2R)-2-phosphoglycerate = phosphoenolpyruvate + H2O [RHEA:10164]
Step 5 of 5: pyruvate kinase (EC 2.7.1.40). Genes: pyk (GJG86_12680, A0A6N7RRI7)
  pyruvate + ATP = phosphoenolpyruvate + ADP + H(+) [RHEA:18157]
